A KEGG organism pathway
Organism: Cucurbita pepo subsp. pepo (vegetable marrow) (Eukaryotes > Plants > Eudicots > Cucumber family)
The steps and any description are KEGG's general ones. This genome's genes are matched to them by orthology.

[Genes]
111778638: probable 26S proteasome non-ATPase regulatory subunit 3 [K03033]
111811883: probable 26S proteasome non-ATPase regulatory subunit 3 [K03033]
111807507: probable 26S proteasome non-ATPase regulatory subunit 3 [K03033]
111792442: probable 26S proteasome non-ATPase regulatory subunit 3 [K03033]
111804763: 26S proteasome non-ATPase regulatory subunit 9-like [K06693]
111798381: 26S proteasome non-ATPase regulatory subunit 9-like [K06693]
111777594: 26S proteasome non-ATPase regulatory subunit 12 homolog A-like [K03035]
111804558: 26S proteasome non-ATPase regulatory subunit 12 homolog B-like [K03035]
111795471: 26S proteasome non-ATPase regulatory subunit 12 homolog A-like [K03035]
111808836: 26S proteasome non-ATPase regulatory subunit 11 homolog [K03036]
111798889: 26S proteasome non-ATPase regulatory subunit 11 homolog [K03036]
111783264: 26S proteasome non-ATPase regulatory subunit 6 homolog [K03037]
111802526: 26S proteasome non-ATPase regulatory subunit 6 homolog [K03037]
111781508: 26S proteasome non-ATPase regulatory subunit 7 homolog A-like [K03038]
111800025: 26S proteasome non-ATPase regulatory subunit 7 homolog A [K03038]
111791518: 26S proteasome non-ATPase regulatory subunit 7 homolog A-like [K03038]
111800835: 26S proteasome non-ATPase regulatory subunit 13 homolog A-like isoform X1 [K03039]
111809884: 26S proteasome non-ATPase regulatory subunit 13 homolog A [K03039]
111789145: 26S proteasome non-ATPase regulatory subunit 14 homolog [K03030]
111805895: 26S proteasome non-ATPase regulatory subunit 14 homolog [K03030]
111796850: 26S proteasome non-ATPase regulatory subunit 14 homolog [K03030]
111779805: 26S proteasome non-ATPase regulatory subunit 8 homolog A-like [K03031]
111810259: 26S proteasome non-ATPase regulatory subunit 8 homolog A-like [K03031]
111782564: protein DELETION OF SUV3 SUPPRESSOR 1(I)-like [K10881]
111798596: protein DSS1 HOMOLOG ON CHROMOSOME V-like [K10881]
111781368: 26S proteasome non-ATPase regulatory subunit 4 homolog [K03029]
111804439: 26S proteasome non-ATPase regulatory subunit 4 homolog [K03029]
111800463: 26S proteasome non-ATPase regulatory subunit 4 homolog [K03029]
111810912: 26S proteasome non-ATPase regulatory subunit 4 homolog [K03029]
111811644: 26S proteasome non-ATPase regulatory subunit 2 homolog A-like [K03028]
111793168: 26S proteasome non-ATPase regulatory subunit 2 homolog A isoform X1 [K03028]
111779385: 26S proteasome non-ATPase regulatory subunit 1 homolog A-like [K03032]
111806764: 26S proteasome non-ATPase regulatory subunit 1 homolog A [K03032]
RPN13 (111799101): 26S proteasome regulatory subunit RPN13 isoform X1 [K06691]
111779012: 26S proteasome regulatory subunit 7 [K03061]
111807436: 26S proteasome regulatory subunit 7 [K03061]
111795052: 26S proteasome regulatory subunit 4 homolog B [K03062]
111805353: 26S proteasome regulatory subunit 4 homolog B-like [K03062]
111811469: 26S proteasome regulatory subunit 4 homolog B-like [K03062]
111780575: 26S proteasome regulatory subunit 8 homolog A-like [K03066]
111793888: 26S proteasome regulatory subunit 8 homolog A-like [K03066]
111805331: 26S proteasome regulatory subunit 8 homolog A [K03066]
111805243: 26S proteasome regulatory subunit S10B homolog B-like [K03064]
111805244: 26S proteasome regulatory subunit S10B homolog B-like [K03064]
111799277: 26S proteasome regulatory subunit S10B homolog B isoform X1 [K03064]
111799311: 26S proteasome regulatory subunit S10B homolog B isoform X1 [K03064]
111798698: 26S proteasome regulatory subunit 6A homolog [K03065]
111804737: 26S proteasome regulatory subunit 6A homolog [K03065]
111777655: 26S proteasome regulatory subunit 6B homolog [K03063]
RPT3 (111795526): 26S proteasome regulatory subunit 6B homolog [K03063]
PA200 (111810751): proteasome activator subunit 4 [K06699]
111779380: proteasome subunit alpha type-6 [K02730; EC 3.4.25.1]
111788513: proteasome subunit alpha type-6-like [K02730; EC 3.4.25.1]
111807598: proteasome subunit alpha type-6 [K02730; EC 3.4.25.1]
111790373: proteasome subunit alpha type-6-like [K02730; EC 3.4.25.1]
111783670: proteasome subunit alpha type-2-A [K02726; EC 3.4.25.1]
111801587: proteasome subunit alpha type-2-A-like [K02726; EC 3.4.25.1]
111788533: proteasome subunit alpha type-4 [K02728; EC 3.4.25.1]
111804421: proteasome subunit alpha type-4-like [K02728; EC 3.4.25.1]
111797449: proteasome subunit alpha type-4-like [K02728; EC 3.4.25.1]
111782308: proteasome subunit alpha type-7 [K02731; EC 3.4.25.1]
111804441: proteasome subunit alpha type-7-like [K02731; EC 3.4.25.1]
111810591: proteasome subunit alpha type-7-like [K02731; EC 3.4.25.1]
111783669: proteasome subunit alpha type-5 [K02729; EC 3.4.25.1]
111801586: proteasome subunit alpha type-5-like [K02729; EC 3.4.25.1]
111799163: proteasome subunit alpha type-1-B-like [K02725; EC 3.4.25.1]
111805832: proteasome subunit alpha type-1-B-like [K02725; EC 3.4.25.1]
111781372: proteasome subunit alpha type-3-like [K02727; EC 3.4.25.1]
111803355: proteasome subunit alpha type-3 [K02727; EC 3.4.25.1]
111805133: proteasome subunit beta type-6-like [K02738; EC 3.4.25.1]
111798505: proteasome subunit beta type-6 [K02738; EC 3.4.25.1]
111794050: proteasome subunit beta type-7-A [K02739; EC 3.4.25.1]
111791907: proteasome subunit beta type-7-A-like [K02739; EC 3.4.25.1]
111787859: proteasome subunit beta type-3-A-like [K02735; EC 3.4.25.1]
PBC1 (111809277): proteasome subunit beta type-3-A [K02735; EC 3.4.25.1]
111779092: proteasome subunit beta type-2-A isoform X1 [K02734; EC 3.4.25.1]
111800124: proteasome subunit beta type-2-A-like [K02734; EC 3.4.25.1]
111807816: proteasome subunit beta type-2-A-like [K02734; EC 3.4.25.1]
111790500: proteasome subunit beta type-2-A-like [K02734; EC 3.4.25.1]
111805998: proteasome subunit beta type-5-like [K02737; EC 3.4.25.1]
111799326: proteasome subunit beta type-5-B isoform X1 [K02737; EC 3.4.25.1]
111801384: proteasome subunit beta type-5-like [K02737; EC 3.4.25.1]
111799546: proteasome subunit beta type-1-like [K02732; EC 3.4.25.1]
111790667: proteasome subunit beta type-1 [K02732; EC 3.4.25.1]
111776846: proteasome subunit beta type-4-like isoform X1 [K02736; EC 3.4.25.1]
111794482: proteasome subunit beta type-4-like [K02736; EC 3.4.25.1]
111781312: probable proteasome inhibitor [K06700]
111804528: probable proteasome inhibitor isoform X1 [K06700]
111808596: cyclin-B1-2-like [K11599]
111801362: cyclin-B1-2-like [K11599]

This pathway is Proteasome - Cucurbita pepo subsp. pepo (vegetable marrow).
KEGG pathway cpep03050
Class: Genetic Information Processing > Folding, sorting and degradation
